Organism: Hordeum vulgare
Source: MapMan bin assignment (PLAZA 5.0)

Genes assigned to this bin (1):
- Horvu_MOREX_1H01G409400

MapMan bin: Protein homeostasis > ubiquitin-proteasome system > 26S proteasome > 19S regulatory particle > non-ATPase components > regulatory component RPN13
Identifier: 19.2.5.2.2.12
Parent bin: Protein homeostasis > ubiquitin-proteasome system > 26S proteasome > 19S regulatory particle > non-ATPase components
